(S)-allantoin degradation in Robertmurraya kyonggiensis

Class: Nitrogen metabolism. Proteins placed by automatic annotation (unreviewed entries).

Sub-pathway: allantoate from (S)-allantoin
Step 1 of 1: allantoinase (EC 3.5.2.5). Genes: allB (FA727_14205, A0A4U1D4Q2)
  (S)-allantoin + H2O = allantoate + H(+) [RHEA:17029]
